Organism: Bradyrhizobium neotropicale. Proteins placed by automatic annotation (unreviewed entries).

Sub-pathway: (S)-allantoin from urate
Step 3 of 3: 2-oxo-4-hydroxy-4-carboxy-5-ureidoimidazoline decarboxylase (EC 4.1.1.97); hydroxyisourate hydrolase (EC 3.5.2.17). Genes: AXW67_03025 (A0A176ZDK7)
  5-hydroxy-2-oxo-4-ureido-2,5-dihydro-1H-imidazole-5-carboxylate + H(+) = (S)-allantoin + CO2 [RHEA:26301]
  5-hydroxyisourate + H2O = 5-hydroxy-2-oxo-4-ureido-2,5-dihydro-1H-imidazole-5-carboxylate + H(+) [RHEA:23736]

Pathway: urate degradation (purine metabolism) in Bradyrhizobium neotropicale.
